Protein neddylation in Papaver somniferum

Class: Protein modification. Proteins placed by automatic annotation (unreviewed entries).

Other members. Genes: C5167_039287 (A0A4Y7IF75), C5167_014249 (A0A4Y7J5Q5), C5167_009352 (A0A4Y7K018)
